Pathway: Pentose phosphate pathway - Luteibacter flocculans
KEGG pathway lfl00030
Organism: Luteibacter flocculans (Prokaryotes > Bacteria > other Gammaproteobacteria > Luteibacter)
The steps and any description are KEGG's general ones. This genome's genes are matched to them by orthology.
Class: Metabolism > Carbohydrate metabolism

Pentose phosphate pathway (Pentose phosphate cycle) (module M00004, complete in this genome)
1. beta-D-Glucose 6-phosphate => D-Glucono-1,5-lactone 6-phosphate. beta-D-Glucose 6-phosphate + NADP+ <=> D-Glucono-1,5-lactone 6-phosphate + NADPH + H+ (R02736, EC 1.1.1.363, 1.1.1.49). Catalysed by glucose-6-phosphate 1-dehydrogenase: zwf (IM816_00520), IM816_03550. Alternatively: beta-D-Glucose 6-phosphate + NAD+ <=> D-Glucono-1,5-lactone 6-phosphate + NADH + H+ (R10907, EC 1.1.1.363). Catalysed by glucose-6-phosphate 1-dehydrogenase: zwf, IM816_03550.
2. D-Glucono-1,5-lactone 6-phosphate => 6-Phospho-D-gluconate. D-Glucono-1,5-lactone 6-phosphate + H2O <=> 6-Phospho-D-gluconate (R02035, EC 3.1.1.31). Catalysed by 6-phosphogluconolactonase: pgl (IM816_00515).
3. 6-Phospho-D-gluconate => D-Ribulose 5-phosphate. 6-Phospho-D-gluconate + NADP+ <=> D-Ribulose 5-phosphate + CO2 + NADPH + H+ (R01528, EC 1.1.1.44). Catalysed by 6-phosphogluconate dehydrogenase: gnd (IM816_07065), gndA (IM816_10365). Alternatively: 6-Phospho-D-gluconate + NAD+ <=> D-Ribulose 5-phosphate + CO2 + NADH + H+ (R10221, EC 1.1.1.343). Catalysed by 6-phosphogluconate dehydrogenase: gnd, gndA.
4. D-Ribulose 5-phosphate <=> D-Xylulose 5-phosphate (R01529, EC 5.1.3.1). Catalysed by ribulose-phosphate 3-epimerase: rpe (IM816_02415).
5. From the product of step 3: D-Ribulose 5-phosphate <=> D-Ribose 5-phosphate. D-Ribose 5-phosphate <=> D-Ribulose 5-phosphate (R01056, EC 5.3.1.6). Catalysed by ribose 5-phosphate isomerase A: rpiA (IM816_02095).
6. D-Ribose 5-phosphate + D-Xylulose 5-phosphate <=> Sedoheptulose 7-phosphate + D-Glyceraldehyde 3-phosphate. Sedoheptulose 7-phosphate + D-Glyceraldehyde 3-phosphate <=> D-Ribose 5-phosphate + D-Xylulose 5-phosphate (R01641, EC 2.2.1.1). Catalysed by transketolase: tkt (IM816_14605).
7. Sedoheptulose 7-phosphate + D-Glyceraldehyde 3-phosphate <=> D-Erythrose 4-phosphate + D-Fructose 6-phosphate (R08575, EC 2.2.1.2). Catalysed by transaldolase: tal (IM816_16910).
8. D-Erythrose 4-phosphate + D-Xylulose 5-phosphate <=> D-Fructose 6-phosphate + D-Glyceraldehyde 3-phosphate. D-Fructose 6-phosphate + D-Glyceraldehyde 3-phosphate <=> D-Erythrose 4-phosphate + D-Xylulose 5-phosphate (R01067, EC 2.2.1.1). Catalysed by transketolase: tkt.
9. D-Fructose 6-phosphate <=> alpha-D-Glucose 6-phosphate. alpha-D-Glucose 6-phosphate <=> D-Fructose 6-phosphate (R13199, EC 5.3.1.9). Catalysed by glucose-6-phosphate isomerase: pgi (IM816_11625).
10. alpha-D-Glucose 6-phosphate <=> beta-D-Glucose 6-phosphate (R02739, EC 5.3.1.9). Catalysed by glucose-6-phosphate isomerase: pgi.

Entner-Doudoroff pathway, glucose-6P => glyceraldehyde-3P + pyruvate (module M00008, complete in this genome)
1. beta-D-Glucose 6-phosphate => D-Glucono-1,5-lactone 6-phosphate. Reaction R02736 (zwf, IM816_03550), as in step 1 of module M00004.
2. D-Glucono-1,5-lactone 6-phosphate => 6-Phospho-D-gluconate. Reaction R02035 (pgl), as in step 2 of module M00004.
3. 6-Phospho-D-gluconate => 2-Dehydro-3-deoxy-6-phospho-D-gluconate. 6-Phospho-D-gluconate <=> 2-Dehydro-3-deoxy-6-phospho-D-gluconate + H2O (R02036, EC 4.2.1.12). Catalysed by phosphogluconate dehydratase: IM816_00510.
4. 2-Dehydro-3-deoxy-6-phospho-D-gluconate <=> D-Glyceraldehyde 3-phosphate + Pyruvate (R05605, EC 4.1.2.14). Catalysed by 2-dehydro-3-deoxyphosphogluconate aldolase / (4S)-4-hydroxy-2-oxoglutarate aldolase: eda (IM816_00505).

Further reactions
D-Fructose 6-phosphate => D-Fructose 1,6-bisphosphate. ATP + D-Fructose 6-phosphate <=> ADP + D-Fructose 1,6-bisphosphate (R00756, EC 2.7.1.11). Catalysed by ATP-dependent phosphofructokinase / diphosphate-dependent phosphofructokinase: IM816_15905.
D-Fructose 1,6-bisphosphate <=> D-Glyceraldehyde 3-phosphate. D-Fructose 1,6-bisphosphate <=> Glycerone phosphate + D-Glyceraldehyde 3-phosphate (R01068, EC 4.1.2.13). Catalysed by fructose-bisphosphate aldolase, class I: IM816_14620.
D-Ribose 5-phosphate <=> 5-Phospho-alpha-D-ribose 1-diphosphate. ATP + D-Ribose 5-phosphate <=> AMP + 5-Phospho-alpha-D-ribose 1-diphosphate (R01049, EC 2.7.6.1). Catalysed by ribose-phosphate pyrophosphokinase: IM816_03710.
D-Xylulose 5-phosphate => D-Glyceraldehyde 3-phosphate. D-Xylulose 5-phosphate + Orthophosphate <=> Acetyl phosphate + D-Glyceraldehyde 3-phosphate + H2O (R01621, EC 4.1.2.9). Catalysed by xylulose-5-phosphate/fructose-6-phosphate phosphoketolase: IM816_07980.
D-Fructose 6-phosphate <=> D-Fructose 1,6-bisphosphate. Diphosphate + D-Fructose 6-phosphate <=> Orthophosphate + D-Fructose 1,6-bisphosphate (R00764, EC 2.7.1.90). Catalysed by ATP-dependent phosphofructokinase / diphosphate-dependent phosphofructokinase: IM816_15905.
D-Fructose 1,6-bisphosphate => D-Fructose 6-phosphate. D-Fructose 1,6-bisphosphate + H2O <=> D-Fructose 6-phosphate + Orthophosphate (R00762, EC 3.1.3.11). Catalysed by fructose-1,6-bisphosphatase I: IM816_18395.
alpha-D-Glucose 6-phosphate <=> beta-D-Fructose 6-phosphate (R02740, EC 5.3.1.9). Catalysed by glucose-6-phosphate isomerase: pgi.
D-Gluconic acid => 6-Phospho-D-gluconate. ATP + D-Gluconic acid <=> ADP + 6-Phospho-D-gluconate (R01737, EC 2.7.1.12). Catalysed by gluconokinase: IM816_01395.
D-Gluconic acid <=> 2-Keto-D-gluconic acid. D-Gluconic acid + NADP+ <=> 2-Keto-D-gluconic acid + NADPH + H+ (R01739, EC 1.1.1.215). Catalysed by glyoxylate/hydroxypyruvate/2-ketogluconate reductase: IM816_06720.
D-Ribose <=> D-Ribose 5-phosphate. ATP + D-Ribose <=> ADP + D-Ribose 5-phosphate (R01051, EC 2.7.1.15). Catalysed by ribokinase: rbsK (IM816_00085), IM816_02635, IM816_08365.
alpha-D-Ribose 1-phosphate <=> D-Ribose 5-phosphate (R01057, EC 5.4.2.2). Catalysed by phosphoglucomutase: IM816_09360; phosphomannomutase / phosphoglucomutase: IM816_00885, IM816_14525.
Deoxyribose <=> 2-Deoxy-D-ribose 5-phosphate. 2-Deoxy-D-ribose 5-phosphate + ADP <=> Deoxyribose + ATP (R02750, EC 2.7.1.15). Catalysed by ribokinase: rbsK, IM816_02635, IM816_08365.
D-Glucose => D-Glucono-1,5-lactone. D-Glucose + Ubiquinone <=> D-Glucono-1,5-lactone + Ubiquinol (R06620, EC 1.1.5.2). Catalysed by quinoprotein glucose dehydrogenase: IM816_01385, IM816_15555.

Modules complete in this genome
Pentose phosphate pathway (Pentose phosphate cycle) (M00004)
PRPP biosynthesis, ribose-5P => PRPP (M00005)
Pentose phosphate pathway, oxidative phase, glucose-6P => ribulose-5P (M00006)
Pentose phosphate pathway, non-oxidative phase, fructose-6P => ribose-5P (M00007)
Entner-Doudoroff pathway, glucose-6P => glyceraldehyde-3P + pyruvate (M00008)
